Cobalamin (Cbl, vitamin B12) transport and metabolism

Organism: Xenopus tropicalis
Source: Reactome R-XTR-196741

Inferred computationally, by protein orthology, from the curated human pathway; names of forms and residue numbers follow that pathway's proteins.

Part of: Metabolism of water-soluble vitamins and cofactors
Contains the pathways:
- Transport of RCbl within the body
- Uptake of dietary cobalamins into enterocytes
- Cobalamin (Cbl) metabolism

Evidence (PubMed): 21114891, 20185591, 19832808, 10448521, 33797888, 22547309

Genes (sub-pathways included) (16): LOC100485189, LOC101730988, LOC101732100, LOC105945797, LOC116412104, abcc1, abcd4, cblif, lmbrd1, mmaa, mmab, mmachc, mmadhc, mmut, tcn2, tpsb2